Cell wall organisation > pectin > modification and degradation > polygalacturonase activities > polygalacturonase (PGX1)
Aegilops tauschii, MapMan bin assignment (PLAZA 5.0)

Identifier: 21.3.5.1.3
Parent bin: Cell wall organisation > pectin > modification and degradation > polygalacturonase activities

Genes assigned to this bin (2):
- AET3Gv20562400
- AET1Gv20991600
